Menaquinone biosynthesis in Paenarthrobacter aurescens TC1

Class: Quinol/quinone metabolism. Proteins placed by automatic annotation (unreviewed entries).

Sub-pathway: menaquinol from 1,4-dihydroxy-2-naphthoate
Step 1 of 2: 1,4-dihydroxy-2-naphthoate polyprenyltransferase (EC 2.5.1.74). Genes: menA (AAur_3277, A1R9R1)
  an all-trans-polyprenyl diphosphate + 1,4-dihydroxy-2-naphthoate + H(+) = a 2-demethylmenaquinol + CO2 + diphosphate [RHEA:26478]

Not placed at a step:
Member: o-succinylbenzoate synthase (EC 4.2.1.113). Genes: menC (AAur_3115, A1R9A3)
  (1R,6R)-6-hydroxy-2-succinyl-cyclohexa-2,4-diene-1-carboxylate = 2-succinylbenzoate + H2O [RHEA:10196]
Member: 1,4-dihydroxy-2-naphthoyl-CoA synthase (EC 4.1.3.36). Genes: menB (AAur_3275, A1R9Q9)
  2-succinylbenzoyl-CoA + H(+) = 1,4-dihydroxy-2-naphthoyl-CoA + H2O [RHEA:26562]
